Organism: Spirobacillus cienkowskii. Proteins placed by automatic annotation (unreviewed entries).

Sub-pathway: 5-aminolevulinate from L-glutamyl-tRNA(Glu)
Step 1 of 2: glutamyl-tRNA reductase (EC 1.2.1.70). Genes: hemA (DCC88_04895, A0A369KSV9)
  (S)-4-amino-5-oxopentanoate + tRNA(Glu) + NADP(+) = L-glutamyl-tRNA(Glu) + NADPH + H(+) [RHEA:12344]
Step 2 of 2: glutamate-1-semialdehyde 2,1-aminomutase (EC 5.4.3.8). Genes: hemL (DCC88_08330, A0A369KQC4)
  (S)-4-amino-5-oxopentanoate = 5-aminolevulinate [RHEA:14265]

Sub-pathway: coproporphyrinogen-III from 5-aminolevulinate
Step 1 of 4: porphobilinogen synthase (EC 4.2.1.24). Genes: DCC88_05340 (A0A369KUN7)
  2 5-aminolevulinate = porphobilinogen + 2 H2O + H(+) [RHEA:24064]
Step 2 of 4: hydroxymethylbilane synthase (EC 2.5.1.61). Genes: DCC88_04915 (A0A369KXN2)
  4 porphobilinogen + H2O = hydroxymethylbilane + 4 NH4(+) [RHEA:13185]
Step 4 of 4: uroporphyrinogen decarboxylase (EC 4.1.1.37). Genes: hemE (DCC88_09320, A0A369KV22)
  uroporphyrinogen III + 4 H(+) = coproporphyrinogen III + 4 CO2 [RHEA:19865]

Pathway: protoporphyrin-IX biosynthesis (porphyrin-containing compound metabolism) in Spirobacillus cienkowskii.
